EMBL GEMs Ralstonia solanacearum GMI1000: Aromatic Acid Breakdown
Organism: Ralstonia solanacearum GMI1000
3 reactions and 5 genes.
The model file names no subsystems; reactions are grouped by the subsystem or pathway that their identifiers have in BiGG, VMH, KEGG or MetaCyc, so a group may be only a fragment of its pathway.

1. HPA permease
   H+ [periplasm] + 3 Hydroxyphenylacetic acid [periplasm] -> H+ [cytosol] + 3 Hydroxyphenylacetic acid [cytosol]
   Genes: WP_011002275.1 or WP_011002558.1 or WP_043876914.1

2. HPA monooxygenase, EC 1.14.14.9
   H+ + NADH + O2 + 3 Hydroxyphenylacetic acid -> H2O + NAD+ + 3-4-Dihydroxyphenylacetate  (cytosol)

3. Phenylacetic acid transport via outer membrane porin
   Phenylacetic acid [extracellular space] <-> Phenylacetic acid [periplasm]
   Genes: WP_011002838.1 or WP_011004350.1

Genes: WP_011002275.1, WP_011002558.1, WP_043876914.1, WP_011002838.1, WP_011004350.1